Drug metabolism - other enzymes - Carettochelys insculpta (pitted-shelled turtle)
KEGG pathway ciz00983
Organism: Carettochelys insculpta (pitted-shelled turtle) (Eukaryotes > Animals > Reptiles > Testudines)
Derived from the reference map by orthology, which does not show that the pathway is active here.
Only part of this genome's gene assignments is listed here.
Class: Metabolism > Xenobiotics biodegradation and metabolism

## Reactions
- Capecitabine (JAN/USP/INN) => 5'-Deoxy-5-fluorocytidine. Capecitabine + H2O <=> 5'-Deoxy-5-fluorocytidine + 1-Pentanol + CO2 (R08220, EC 3.1.1.1). Catalysed by carboxylesterase 2: 142020454, 142020496.
- 5'-Deoxy-5-fluorocytidine => Doxifluridine (JP19/INN). 5'-Deoxy-5-fluorocytidine + H2O <=> 5'-Deoxy-5-fluorouridine + Ammonia (R08221, EC 3.5.4.5). Catalysed by cytidine deaminase: CDA (142000971); cytidine deaminase: CDADC1 (142009556).
- Doxifluridine (JP19/INN) => Fluorouracil (JP19/USP/INN). 5'-Deoxy-5-fluorouridine + Orthophosphate <=> 5-FU + 5-Deoxyribose-1-phosphate (R08222, EC 2.4.2.4). Catalysed by thymidine phosphorylase: TYMP (142007549).
- Fluorouracil (JP19/USP/INN) => 5,6-Dihydro-5-fluorouracil. 5-FU + NADPH + H+ <=> 5,6-Dihydro-5-fluorouracil + NADP+ (R08226, EC 1.3.1.2). Catalysed by dihydropyrimidine dehydrogenase (NADP+): DPYD (142017773).
- 5,6-Dihydro-5-fluorouracil => alpha-Fluoro-beta-ureidopropionic acid. 5,6-Dihydro-5-fluorouracil + H2O <=> alpha-Fluoro-beta-ureidopropionic acid (R08227, EC 3.5.2.2). Catalysed by dihydropyrimidinase: DPYS (142008471).
- alpha-Fluoro-beta-ureidopropionic acid => alpha-Fluoro-beta-alanine. alpha-Fluoro-beta-ureidopropionic acid + H2O <=> alpha-Fluoro-beta-alanine + CO2 + Ammonia (R08228, EC 3.5.1.6). Catalysed by beta-ureidopropionase: UPB1 (142022562).
- Fluorouracil (JP19/USP/INN) <=> 5-Fluorouridine. 5-FU + alpha-D-Ribose 1-phosphate <=> 5-Fluorouridine + Orthophosphate (R08229, EC 2.4.2.3). Catalysed by uridine phosphorylase: UPP1 (142008737), UPP2 (142016807).
- 5-Fluorouridine => 5-Fluorouridine monophosphate. 5-Fluorouridine + ATP <=> 5-Fluorouridine monophosphate + ADP (R08232, EC 2.7.1.48). Catalysed by uridine kinase: 142011685, UCK2 (142017777), UCKL1 (142022412), UCK1 (142024039).
- 5-Fluorouridine monophosphate => 5-Fluorouridine diphosphate. ATP + 5-Fluorouridine monophosphate <=> ADP + 5-Fluorouridine diphosphate (R11891, EC 2.7.4.14). Catalysed by UMP-CMP kinase: CMPK1 (142017822).
- 5-Fluorouridine diphosphate => 5-Fluorodeoxyuridine diphosphate. 5-Fluorodeoxyuridine diphosphate + Thioredoxin disulfide + H2O <=> 5-Fluorouridine diphosphate + Thioredoxin (R11893, EC 1.17.4.1). Catalysed by ribonucleoside-diphosphate reductase subunit M1: RRM1 (142003476); ribonucleoside-diphosphate reductase subunit M2: RRM2B (142009179), RRM2 (142010573).
- 5-Fluorodeoxyuridine diphosphate => 5-Fluorodeoxyuridine triphosphate. ATP + 5-Fluorodeoxyuridine diphosphate <=> ADP + 5-Fluorodeoxyuridine triphosphate (R11895, EC 2.7.4.6). Catalysed by nucleoside-diphosphate kinase: NME6 (142001537), NME7 (142015903), NME4 (142021616), NME3 (142021909), 142023544, 142023545.
- 5-Fluorodeoxyuridine triphosphate => 5-Fluorodeoxyuridine monophosphate. 5-Fluorodeoxyuridine triphosphate + H2O <=> 5-Fluorodeoxyuridine monophosphate + Diphosphate (R11896, EC 3.6.1.23). Catalysed by dUTP diphosphatase: DUT (142019724).
- 5-Fluorodeoxyuridine monophosphate => 5-Fluorodeoxyuridine diphosphate. ATP + 5-Fluorodeoxyuridine monophosphate <=> ADP + 5-Fluorodeoxyuridine diphosphate (R11892, EC 2.7.4.14). Catalysed by UMP-CMP kinase: CMPK1.
- 5-Fluorouridine diphosphate => 5-Fluorouridine triphosphate. ATP + 5-Fluorouridine diphosphate <=> ADP + 5-Fluorouridine triphosphate (R11894, EC 2.7.4.6). Catalysed by nucleoside-diphosphate kinase: NME6, NME7, NME4, NME3, 142023544, 142023545.
- Fluorouracil (JP19/USP/INN) <=> Floxuridine (USP/INN). 5-FU + 2-Deoxy-D-ribose 1-phosphate <=> 5-Fluorodeoxyuridine + Orthophosphate (R08230, EC 2.4.2.4). Catalysed by thymidine phosphorylase: TYMP.
- Floxuridine (USP/INN) => 5-Fluorodeoxyuridine monophosphate. 5-Fluorodeoxyuridine + ATP <=> 5-Fluorodeoxyuridine monophosphate + ADP (R08233, EC 2.7.1.21). Catalysed by thymidine kinase: TK2 (142020503), TK1 (142023563).
- Fluorouracil (JP19/USP/INN) => 5-Fluorouridine monophosphate. 5-FU + 5-Phospho-alpha-D-ribose 1-diphosphate <=> 5-Fluorouridine monophosphate + Diphosphate (R08231, EC 2.4.2.10). Catalysed by uridine monophosphate synthetase: UMPS (142016754).
- Mercaptopurine (INN) => 6-Thiourate. 6-Mercaptopurine + 2 H2O + 2 Oxygen <=> 6-Thiourate + 2 Hydrogen peroxide (R08235, EC 1.17.3.2). Catalysed by xanthine dehydrogenase/oxidase: XDH (142011044).
- Mercaptopurine (INN) => 6-Methylmercaptopurine. 6-Mercaptopurine + S-Adenosyl-L-methionine <=> 6-Methylmercaptopurine + S-Adenosyl-L-homocysteine (R08236, EC 2.1.1.67). Catalysed by thiopurine S-methyltransferase: TPMT (142009478).
- 6-Methylmercaptopurine => 6-Methylthiopurine 5'-monophosphate ribonucleotide. 6-Methylmercaptopurine + 5-Phospho-alpha-D-ribose 1-diphosphate <=> 6-Methylthiopurine 5'-monophosphate ribonucleotide + Diphosphate (R08238, EC 2.4.2.8). Catalysed by hypoxanthine phosphoribosyltransferase: HPRT1 (142020143).
- Mercaptopurine (INN) => 6-Thioinosine-5'-monophosphate. 6-Mercaptopurine + 5-Phospho-alpha-D-ribose 1-diphosphate <=> 6-Thioinosine-5'-monophosphate + Diphosphate (R08237, EC 2.4.2.8). Catalysed by hypoxanthine phosphoribosyltransferase: HPRT1.
- 6-Thioinosine-5'-monophosphate => 6-Methylthiopurine 5'-monophosphate ribonucleotide. 6-Thioinosine-5'-monophosphate + S-Adenosyl-L-methionine <=> 6-Methylthiopurine 5'-monophosphate ribonucleotide + S-Adenosyl-L-homocysteine (R08239, EC 2.1.1.67). Catalysed by thiopurine S-methyltransferase: TPMT.
- 6-Thioinosine-5'-monophosphate => 6-Thioxanthine 5'-monophosphate. 6-Thioinosine-5'-monophosphate + NAD+ + H2O <=> 6-Thioxanthine 5'-monophosphate + NADH + H+ (R08240, EC 1.1.1.205). Catalysed by IMP dehydrogenase: IMPDH1 (142001453), IMPDH2 (142019137).
- 6-Thioxanthine 5'-monophosphate => 6-Thioguanosine monophosphate. 6-Thioxanthine 5'-monophosphate + ATP + L-Glutamine + H2O <=> 6-Thioguanosine monophosphate + AMP + Diphosphate + L-Glutamate (R08244, EC 6.3.5.2). Catalysed by GMP synthase (glutamine-hydrolysing): GMPS (142018289).
- 6-Thioguanosine monophosphate => 6-Methylthioguanosine monophosphate. 6-Thioguanosine monophosphate + S-Adenosyl-L-methionine <=> 6-Methylthioguanosine monophosphate + S-Adenosyl-L-homocysteine (R08246, EC 2.1.1.67). Catalysed by thiopurine S-methyltransferase: TPMT.
- 6-Mercaptopurine ribonucleoside triphosphate => 6-Thioinosine-5'-monophosphate. 6-Mercaptopurine ribonucleoside triphosphate + H2O <=> 6-Thioinosine-5'-monophosphate + Diphosphate (R08243, EC 3.6.1.66). Catalysed by XTP/dITP diphosphohydrolase: ITPA (142014960).
- Tioguanine (INN) => 6-Thioguanosine monophosphate. Thioguanine + 5-Phospho-alpha-D-ribose 1-diphosphate <=> 6-Thioguanosine monophosphate + Diphosphate (R08245, EC 2.4.2.8). Catalysed by hypoxanthine phosphoribosyltransferase: HPRT1.
- Isoniazid (JP19/USP/INN) => N-Acetylisoniazid. Acetyl-CoA + Isoniazid <=> CoA + N-Acetylisoniazid (R08248, EC 2.3.1.5). Catalysed by arylamine N-acetyltransferase: 142020541, 142020686.
- Acetylhydrazine => N,N'-Diacetylhydrazine. Acetyl-CoA + Acetylhydrazine <=> CoA + N,N'-Diacetylhydrazine (R08250, EC 2.3.1.5). Catalysed by arylamine N-acetyltransferase: 142020541, 142020686.
- Hydrazine => Acetylhydrazine. Acetyl-CoA + Hydrazine <=> CoA + Acetylhydrazine (R11902, EC 2.3.1.5). Catalysed by arylamine N-acetyltransferase: 142020541, 142020686.
- Hepatotoxins => R-S-Glutathione. Hepatotoxins + Glutathione <=> R-S-Glutathione (R11905, EC 2.5.1.18). Catalysed by glutathione S-transferase: 142001899, 142001900, 142010543, 142011523, 142011525, MGST2 (142012652), GSTO1 (142015591), MGST3 (142017854), MGST1 (142018893), GSTT4 (142022571); glutathione S-transferase P: GSTP1 (142014068).
- Irinotecan (INN) => SN-38. Irinotecan + H2O <=> SN-38 + 1,4'-Bipiperidine-1'-carboxylic acid (R08255, EC 3.1.1.1). Catalysed by carboxylesterase 2: 142020454, 142020496.
- SN-38 => SN38 glucuronide. SN-38 + UDP-glucuronate <=> SN38 glucuronide + UDP (R08259, EC 2.4.1.17). Catalysed by glucuronosyltransferase: 142012883, 142017049.
- SN38 glucuronide => SN-38. SN38 glucuronide + H2O <=> SN-38 + D-Glucuronate (R08260, EC 3.2.1.31). Catalysed by beta-glucuronidase: GUSB (142022941).
- NPC => SN-38. NPC + H2O <=> SN-38 + 4-Amino-1-piperidinecarboxylic acid (R08258, EC 3.1.1.1). Catalysed by carboxylesterase 2: 142020454, 142020496.
- Isoniazid (JP19/USP/INN) => Isonicotinoyl radical. Isoniazid + Hydrogen peroxide <=> Isonicotinoyl radical + Diimine + 2 H2O (R11906, EC 1.11.2.2). Catalysed by myeloperoxidase: 142023009, 142023322.
